TCA cycle I (prokaryotic) in Scytosiphon promiscuus
Subsystem of fwgem Scytosiphon promiscuus MALE, a genome-scale metabolic model of Scytosiphon promiscuus. It holds 6 reactions and 22 genes.

1. (S)-Malate hydro-lyase
   (S)-malate ⇌ fumarate + H2O  (cytosol)
   Genes: (S_promiscuus_M_contig38_11667_1) or (S_promiscuus_M_contig25_7279_1) or (S_promiscuus_M_contig49_14146_1) or (S_promiscuus_M_contig3_9475_1) or (S_promiscuus_M_contig25_7280_1) or (S_promiscuus_M_contig107_1333_1) or (S_promiscuus_M_contig25_7277_1) or (S_promiscuus_M_contig107_1329_1) or (S_promiscuus_M_contig25_7276_1)

2. RXN-14971
   an electron-transfer quinone + succinate ⇌ an electron-transfer quinol + fumarate  (cytosol)
   Genes: (S_promiscuus_M_contig20_5968_1) or (S_promiscuus_M_contig60_16627_1) or (S_promiscuus_M_contig26_7677_1) or (S_promiscuus_M_contig19_4366_1)

3. IDH (ambiguous)
   D-threo-isocitrate + NADP+ ⇌ 2-oxoglutarate + CO2 + NADPH  (cytosol)
   Genes: S_promiscuus_M_contig10_1212_1

4. (S)-malate:NAD+ oxidoreductase
   (S)-malate + NAD+ ⇌ oxaloacetate + NADH + H+  (cytosol)
   Genes: (S_promiscuus_M_contig7_17443_1) or (S_promiscuus_M_contig7_17309_1) or (S_promiscuus_M_contig9_19115_1) or (S_promiscuus_M_contig17_3836_1) or (S_promiscuus_M_contig9_18647_1)

5. Citrate oxaloacetate-lyase ((pro-3S)-CH2COO- -> acetyl-CoA)
   acetyl-CoA + H2O + oxaloacetate → citrate + CoA + H+  (cytosol)
   Genes: S_promiscuus_M_contig2_5413_1

6. Succinate:CoA ligase (ADP-forming)
   succinate + CoA + ATP ⇌ succinyl-CoA + ADP + phosphate  (cytosol)
   Genes: (S_promiscuus_M_contig48_14131_1) or (S_promiscuus_M_contig50_15099_1)